Pathway: Biosynthesis of type II polyketide products - Streptomyces rimosus
KEGG pathway srim01057
Organism: Streptomyces rimosus (Prokaryotes > Bacteria > Actinomycetota > Streptomyces)
Derived from the reference map by orthology, which does not show that the pathway is active here.
Class: Metabolism > Metabolism of terpenoids and polyketides

[Tetracycline/oxytetracycline biosynthesis, pretetramide => tetracycline/oxytetracycline (module M00780, complete in this genome)]
(1) Pretetramid => 6-Methylpretetramide. S-Adenosyl-L-methionine + Pretetramid <=> S-Adenosyl-L-homocysteine + 6-Methylpretetramide (R09189, EC 2.1.1.-). Catalysed by C-methyltransferase: CP984_02400.
(2) 6-Methylpretetramide => 4-Hydroxy-6-methylpretetramide. 6-Methylpretetramide + NADPH + Oxygen + H+ <=> 4-Hydroxy-6-methylpretetramide + NADP+ + H2O (R05463, EC 1.14.13.232). Catalysed by 6-methylpretetramide 4-monooxygenase: CP984_02395.
(3) 4-Hydroxy-6-methylpretetramide => 4-Keto-anhydrotetracycline. 4-Hydroxy-6-methylpretetramide + NADPH + Oxygen + H+ <=> 4-Keto-anhydrotetracycline + NADP+ + H2O (R05462, EC 1.14.13.233). Catalysed by 6-methylpretetramide 4-monooxygenase / 4-hydroxy-6-methylpretetramide 12a-monooxygenase: CP984_02425.
Alternative to steps 2-3: 6-Methylpretetramide => 4-Keto-anhydrotetracycline. 6-Methylpretetramide + 2 NADPH + 2 H+ + 2 Oxygen <=> 4-Keto-anhydrotetracycline + 2 NADP+ + 2 H2O (R09190, EC 1.14.13.232, 1.14.13.233). Catalysed by 6-methylpretetramide 4-monooxygenase / 4-hydroxy-6-methylpretetramide 12a-monooxygenase: CP984_02425.
(4) 4-Keto-anhydrotetracycline <=> 4-Amino-anhydrotetracycline (R09197). Catalysed by aminotransferase: dapC (CP984_02450).
(5) 4-Amino-anhydrotetracycline => Anhydrotetracycline. 4-Amino-anhydrotetracycline + 2 S-Adenosyl-L-methionine <=> Anhydrotetracycline + 2 S-Adenosyl-L-homocysteine (R09191, EC 2.1.1.335). Catalysed by 4-amino-anhydrotetracycline N4-methyltransferase: CP984_02465.
(6) Anhydrotetracycline => 5a,11a-Dehydrotetracycline. Anhydrotetracycline + Oxygen + NADPH + H+ <=> 5a,11a-Dehydrotetracycline + NADP+ + H2O (R04060, EC 1.14.13.38). Catalysed by anhydrotetracycline 6-monooxygenase / 5a,11a-dehydrotetracycline 5-monooxygenase: CP984_02460.
(7) 5a,11a-Dehydrotetracycline => Tetracycline. Tetracycline + Coenzyme F420 <=> 5a,11a-Dehydrotetracycline + Reduced coenzyme F420 (R05459, EC 1.3.98.4). Catalysed by 5a,11a-dehydrotetracycline reductase: CP984_02455.
(8) From the product of step 6: 5a,11a-Dehydrotetracycline => 5a,11a-Dehydrooxytetracycline. 5a,11a-Dehydrotetracycline + NADPH + H+ + Oxygen <=> 5a,11a-Dehydrooxytetracycline + NADP+ + H2O (R09198, EC 1.14.13.234). Catalysed by anhydrotetracycline 6-monooxygenase / 5a,11a-dehydrotetracycline 5-monooxygenase: CP984_02460.
(9) 5a,11a-Dehydrooxytetracycline => Oxytetracycline. Oxytetracycline + Coenzyme F420 <=> 5a,11a-Dehydrooxytetracycline + Reduced coenzyme F420 (R09192, EC 1.3.98.4). Catalysed by 5a,11a-dehydrotetracycline reductase: CP984_02455.

[Further reactions]
Nonaketamide monocyclic intermediate <=> Nonaketamide tricyclic intermediate (R09188). Catalysed by cyclase: CP984_02435.
7,9,12-Octaketide intermediate 3 => Octaketide bicyclic intermediate. 7,9,12-Octaketide intermediate 3 <=> Octaketide bicyclic intermediate + H2O (R09305, EC 4.-.-.-). Catalysed by cyclase: CP984_07355.
7,9,12-Decaketide intermediate 3 <=> Deoxynogalonate (R09325). Catalysed by cyclase: CP984_02435.
7,9,12-Decaketide intermediate 6 <=> 12-Deoxyaklanonic acid (R09326). Catalysed by cyclase: CP984_02435.
7,12-Decaketide intermediate 1 <=> Decaketide tricyclic intermediate (R09350). Catalysed by cyclase: CP984_02435.

[Other genes on the map]
CP984_09615: flavin reductase [K21297; EC 1.5.1.36]

[Compounds on the reference map, across all species]
FMN; Doxorubicin; Reduced FMN; Daunorubicin; Anhydrotetracycline; 5a,11a-Dehydrotetracycline; Tetracycline; Chlortetracycline; Oxytetracycline; 4-Keto-anhydrotetracycline; 4-Hydroxy-6-methylpretetramide; 6-Methylpretetramide; 4-Amino-anhydrotetracycline; Actinorhodin; Granaticin; Tetracenomycin C; Tetracenomycin F2; Tetracenomycin F1; Tetracenomycin D3; Tetracenomycin B3; Tetracenomycin E; Tetracenomycin A2; Tetracenomycin F1 methylester; Decarboxytetracenomycin F1; Tetracenomycin D3 methylester; Tetracenomycin D1; Tetracenomycin B1; Tetracenomycin B2; 8-Demethyltetracenomycin C; Tetracenomycin X; Elloramycin A; 4-Demethylpremithramycinone; Premithramycinone; Premithramycin A1; Premithramycin A2'; Premithramycin A3'; Premithramycin A3; Premithramycin B; Mithramycin; Dehydrorabelomycin; Kinobscurinone; Stealthin C; Prekinamycin; Kinamycin D; Jadomycin B; Tetrangomycin; Tetrangulol; 8-O-Methyltetrangulol; 19-Hydroxytetrangulol; 19-Hydroxy-8-O-methyltetrangulol; PD116740; Rabelomycin; Urdamycinone B; 100-1; Urdamycin B; 104-2; 100-2; 124-1; Urdamycinone F; Urdamycin F; Aquayamycin; Urdamycin A; Urdamycin G; Methyl nogalonate; Nogalonate; Auraviketone; Dihydro-NAME; Auramycinone; 12-Deoxyaklanonic acid; Aklanonate; Methyl aklanonate; Aklaviketone; Aklavinone; epsilon-Rhodomycinone; Rhodomycin D; 10-Carboxy-13-deoxycarminomycin; 13-Deoxycarminomycin; 13-Deoxydaunorubicin; 13-Dihydrodaunorubicin; 13-Dihydrocarminomycin; Carminomycin; (13S)-13-Dihydrodaunorubicin; (S)-DNPA; 6-Deoxydihydrokalafungin; Dihydrokalafungin; Medermycin; Fridamycin E; Nonaketamide monocyclic intermediate; Nonaketamide tricyclic intermediate; Pretetramid; 5a,11a-Dehydrooxytetracycline; 7,9,12-Octaketide intermediate 3; 7,9,12-Decaketide intermediate 3; 7,9,12-Decaketide intermediate 6; 7,12-Decaketide intermediate 1; 9,14-Decaketide intermediate 1; Octaketide bicyclic intermediate; (S)-Chiral alcohol; (R)-Chiral alcohol; (S)-Hemiketal; (R)-Hemiketal; DHKred-OH; Dihydrogranaticin; Dihydrokalafungin dihydroquinone form; Deoxynogalonate; Nogalaviketone; Nogalavinone; 1-OH-Nogalamycinone; Nogalamycin; Aclacinomycin T; Aclacinomycin S; Aclacinomycin N; Aclacinomycin A; Aclacinomycin Y; epsilon-Rhodomycin T; 15-Demethoxy-epsilon-rhodomycin; beta-Rhodomycin; UWM6; 2,3-Dehydro-UWM6; Jadomycin A; C1'-C9-Glycosylated UWM6; 11-Deoxylandomycinone; Landomycin H; Landomycin D; Landomycin E; Decaketide tricyclic intermediate; 3A-Deolivosylpremithramycin B; Mithramycin DK; 8-D-Olivosyl-landomycin; Landomycin A; Landomycin B; Landomycin J; (R)-DNPA; 15-Demethylaclacinomycin T; 8-Demethyl-8-alpha-L-rhamnosyltetracenomycin C; 8-Demethyl-8-(2-O-methyl-alpha-L-rhamnosyl)tetracenomycin C; 8-Demethyl-8-(2,3-di-O-methyl-alpha-L-rhamnosyl)tetracenomycin C; 8-Demethyl-8-(2,3,4-tri-O-methyl-alpha-L-rhamnosyl)tetracenomycin C

[Modules complete in this genome]
Tetracycline/oxytetracycline biosynthesis, pretetramide => tetracycline/oxytetracycline (M00780)

[Related pathways]
Tetracycline biosynthesis; Biosynthesis of type II polyketide backbone
